Cronobacter turicensis MOD1-2-15

Carbohydrate-active enzymes of this genome, by CAZy family (locus or protein name [GenBank protein]).
Taxonomy ID: 413502
Lineage: cellular organisms; Bacteria; Pseudomonadati; Pseudomonadota; Gammaproteobacteria; Enterobacterales; Enterobacteriaceae; Cronobacter
Glycoside Hydrolases (GH) in 68 proteins; GlycosylTransferases (GT) in 48 proteins; Polysaccharide Lyases (PL) in 1 proteins; Carbohydrate Esterases (CE) in 4 proteins; Carbohydrate-Binding Modules (CBM) in 12 proteins

GH1
  QLY67_017375 [XSF69376.1]
  QLY67_014810 [XSF66021.1]
  QLY67_021475 [XSF67261.1]
  QLY67_000080 [XSF65306.1]
  QLY67_017490 [XSF66525.1]
  QLY67_017495 [XSF66526.1]
  QLY67_007235 [XSF68496.1]
  QLY67_007550 [XSF68552.1]
GH2
  QLY67_013900 [XSF65845.1]
  QLY67_019730 [XSF66943.1]
GH3
  QLY67_016160 (NagZ) [XSF66278.1]
  QLY67_015235 [XSF66100.1]
  QLY67_010305 (BglX) [XSF69042.1]
GH4
  QLY67_015275 [XSF66108.1]
  QLY67_008765 [XSF69304.1]
  QLY67_003055 [XSF67716.1]
GH5
  QLY67_019570 [XSF66912.1]
GH8
  QLY67_004360 (BcsZ) [XSF67952.1]
GH13
  QLY67_006440 (TreC) [XSF68348.1]
  QLY67_014185 [XSF65899.1]
  QLY67_004115 [XSF67910.1]
  QLY67_018260 [XSF66660.1]
  QLY67_000760 (TreY) [XSF65289.1]
  QLY67_018265 [XSF66661.1]
  QLY67_012800 [XSF65639.1]
GH15
  QLY67_019630 [XSF66923.1]
GH18+CBM5
  QLY67_021055 [XSF67182.1]
GH19+CBM73
  QLY67_020235 [XSF67026.1]
GH20
  QLY67_018005 [XSF69381.1]
GH23
  QLY67_006650 (MltC) [XSF69279.1]
  QLY67_008615 (MltF) [XSF68731.1]
  QLY67_021195 (SltY) [XSF67208.1]
  QLY67_015365 [XSF66124.1]
  QLY67_012100 (EmtA) [XSF65512.1]
GH23+CBM50+CBM50
  QLY67_020100 (MltD) [XSF67007.1]
GH24
  QLY67_013390 (fragment) [XSF65749.1]
  QLY67_015450 [XSF66141.1]
  QLY67_007375 [XSF68518.1]
  QLY67_012915 [XSF69342.1]
GH31
  QLY67_003620 [XSF67817.1]
  QLY67_017345 [XSF66498.1]
  QLY67_004105 (YicI) [XSF67908.1]
GH32
  QLY67_000960 [XSF67344.1]
GH36
  QLY67_002565 [XSF67622.1]
GH37
  QLY67_013895 [XSF65844.1]
  QLY67_012120 [XSF65516.1]
GH42
  QLY67_021535 [XSF67273.1]
GH43
  QLY67_020600 [XSF67094.1]
GH51
  QLY67_014425 [XSF65946.1]
GH53
  QLY67_021540 [XSF67274.1]
GH65
  QLY67_013130 [XSF65699.1]
GH73
  QLY67_016300 (FlgJ) [XSF66306.1]
GH77
  QLY67_004890 (MalQ) [XSF68057.1]
GH88
  QLY67_017175 [XSF66465.1]
GH102
  QLY67_007685 (MltA) [XSF68577.1]
GH103
  QLY67_008050 (MltB) [XSF68640.1]
GH105
  QLY67_011515 [XSF65404.1]
GH108
  QLY67_021065 [XSF67184.1]
GH154
  QLY67_017165 [XSF66463.1]
GH186
  QLY67_016450 (MdoG) [XSF69364.1]
  QLY67_013470 [XSF65765.1]
GHnc
  QLY67_003040 [XSF67713.1]
  QLY67_004120 [XSF67911.1]
GT1
  QLY67_006750 [XSF68405.1]
GT2
  QLY67_003830 [XSF67858.1]
  QLY67_016445 (MdoH) [XSF66334.1]
  QLY67_004545 [XSF67989.1]
  QLY67_010545 (WcaE) [XSF69086.1]
  QLY67_010525 (WcaA) [XSF69083.1]
  QLY67_003895 [XSF67869.1]
  QLY67_015345 [XSF66120.1]
  QLY67_004350 (BcsA) [XSF67950.1]
  QLY67_003840 [XSF67860.1]
  QLY67_004040 [XSF67897.1]
  QLY67_021230 [XSF67215.1]
  QLY67_013930 [XSF65851.1]
GT4
  QLY67_010570 (WcaI) [XSF69091.1]
  QLY67_003850 [XSF67862.1]
  QLY67_003845 [XSF67861.1]
  QLY67_010600 (WcaL) [XSF69097.1]
  QLY67_010650 [XSF69107.1]
GT5
  QLY67_004840 (GlgA) [XSF68047.1]
GT9
  QLY67_003855 (RfaQ) [XSF67863.1]
  QLY67_003865 (RfaF) [XSF67865.1]
  QLY67_003860 (RfaC) [XSF67864.1]
GT19
  QLY67_020255 (LpxB) [XSF67030.1]
GT20
  QLY67_004485 [XSF67977.1]
  QLY67_011395 (OtsA) [XSF65381.1]
GT26
  QLY67_002130 (WecG) [XSF69246.1]
GT28
  QLY67_020700 (MurG) [XSF67114.1]
GT30
  QLY67_003835 (WaaA) [XSF67859.1]
GT32
  QLY67_000060 [XSF65303.1]
GT35
  QLY67_004885 (MalP) [XSF68056.1]
  QLY67_004845 (GlgP) [XSF68048.1]
GT41
  QLY67_011170 [XSF69200.1]
GT51
  QLY67_001335 (MtgA) [XSF67413.1]
  QLY67_008780 (PbpC) [XSF69305.1]
  QLY67_004990 (MrcA) [XSF68077.1]
  QLY67_020405 (MrcB) [XSF67059.1]
GT56
  QLY67_002140 [XSF67547.1]
GT60
  QLY67_018495 [XSF66705.1]
GT107+GT107
  QLY67_021215 [XSF67212.1]
GT112
  QLY67_015155 [XSF66086.1]
GT119
  QLY67_018185 (MrdB) [XSF66645.1]
  QLY67_020705 (FtsW) [XSF67115.1]
GT120
  QLY67_002135 (WzyE) [XSF67546.1]
GT121
  QLY67_003890 [XSF69262.1]
GTnc
  QLY67_010625 [XSF69102.1]
  QLY67_010535 (WcaC) [XSF69084.1]
  QLY67_010630 [XSF69103.1]
  QLY67_003900 [XSF67870.1]
PL22
  QLY67_007485 [XSF68539.1]
CE8
  QLY67_014295 [XSF65921.1]
  QLY67_017630 [XSF66552.1]
CE9
  QLY67_018035 (NagA) [XSF66622.1]
CE11
  QLY67_020670 (LpxC) [XSF67108.1]
CBM34+GH13
  QLY67_019280 (MalZ) [XSF66854.1]
CBM48+GH13
  QLY67_004830 (GlgX) [XSF68045.1]
  QLY67_000765 (GlgX) [XSF65290.1]
  QLY67_004825 (GlgB) [XSF68044.1]
  QLY67_000755 (TreZ) [XSF65288.1]
CBM50
  QLY67_007300 (ActS) [XSF68508.1]
  QLY67_011565 (LysM) [XSF65414.1]
  QLY67_007925 (NlpD) [XSF69291.1]
  QLY67_011640 (MepM) [XSF65429.1]